Glycerolipid metabolism - Scophthalmus maximus (turbot)
KEGG pathway smau00561
Organism: Scophthalmus maximus (turbot) (Eukaryotes > Animals > Fishes > other Teleostei)
Projected from a reference pathway through KEGG orthologs, so not all of it need apply to this organism.
Class: Metabolism > Lipid metabolism

## Triacylglycerol biosynthesis (module M00089, complete in this genome)
Step 1: sn-Glycerol 3-phosphate => 1-Acyl-sn-glycerol 3-phosphate. sn-Glycerol 3-phosphate + Acyl-CoA <=> 1-Acyl-sn-glycerol 3-phosphate + CoA (R00851, EC 2.3.1.15). Catalysed by glycerol-3-phosphate O-acyltransferase 1/2: gpam (118287531), gpat2 (118314460); glycerol-3-phosphate O-acyltransferase 3/4: gpat3 (118284845), gpat4 (118313570), agpat9l (118313628).
Step 2: 1-Acyl-sn-glycerol 3-phosphate => Phosphatidate. Phosphatidate + CoA <=> 1-Acyl-sn-glycerol 3-phosphate + Acyl-CoA (R02241, EC 2.3.1.51). Catalysed by lysophosphatidate acyltransferase: agpat2 (118284778); lysocardiolipin and lysophospholipid acyltransferase: lclat1 (118286217); lysophospholipid acyltransferase 1/2: mboat2a (118286716), mboat2b (118289977), mboat1 (118305859); lysophosphatidic acid acyltransferase / lysophosphatidylinositol acyltransferase: agpat3 (118283220), agpat4 (118284160); lysophosphatidiate acyltransferase: agpat5 (118284310).
Step 3: Phosphatidate => 1,2-Diacyl-sn-glycerol. Phosphatidate + H2O <=> 1,2-Diacyl-sn-glycerol + Orthophosphate (R02239, EC 3.1.3.4). Catalysed by phospholipid phosphatase: plpp1a (118285193), 118285860, ppap2d (118288930), 118311294, 118313110, 118314454, plpp2b (118317990), plpp3 (118318674); phosphatidate phosphatase LPIN: 118287719, lpin1b (118290072), lpin1a (118302487), zgc:123305 (118309696), lpin2 (118311580); diacylglycerol diphosphate phosphatase / phosphatidate phosphatase: plpp4 (118284186), plpp5 (118314234).
Step 4: 1,2-Diacyl-sn-glycerol => Triacylglycerol. Triacylglycerol + CoA <=> 1,2-Diacyl-sn-glycerol + Acyl-CoA (R02251, EC 2.3.1.20). Catalysed by diacylglycerol O-acyltransferase 1: dgat1b (118291354), 118291646; diacylglycerol O-acyltransferase 2: mogat3b (118300617), dgat2 (118300728).

## Acylglycerol degradation (module M00098, complete in this genome)
Step 1: Triacylglycerol => 1,2-Diacyl-sn-glycerol. Triacylglycerol + H2O <=> 1,2-Diacyl-sn-glycerol + Fatty acid (R02250, EC 3.1.1.3). Catalysed by bile salt-stimulated lipase: 118284943, 118285406, 118314449; patatin-like phospholipase domain-containing protein 3: pnpla3 (118289477); pancreatic lipase-related protein 1: 118283399; patatin-like phospholipase domain-containing protein 2: 118314826, 118315932, pnpla2 (118316001), pnpla1 (118316723); hepatic triacylglycerol lipase: lipca (118302930); endothelial lipase: lipg (118314637).
Step 2: 1,2-Diacyl-sn-glycerol => 1-Acylglycerol. 1,2-Diacyl-sn-glycerol + H2O <=> 1-Acylglycerol + Fatty acid (R02687, EC 3.1.1.3). Catalysed by bile salt-stimulated lipase: 118284943, 118285406, 118314449; patatin-like phospholipase domain-containing protein 3: pnpla3; pancreatic lipase-related protein 1: 118283399; patatin-like phospholipase domain-containing protein 2: 118314826, 118315932, pnpla2, pnpla1; hepatic triacylglycerol lipase: lipca; endothelial lipase: lipg.
Step 3: 1-Acylglycerol => Glycerol. 1-Acylglycerol + H2O <=> Glycerol + Fatty acid (R01351, EC 3.1.1.23). Catalysed by acylglycerol lipase: mgll (118317535); abhydrolase domain-containing protein 16A: abhd16a (118315034).

## Further reactions
Glycerol => sn-Glycerol 3-phosphate. ATP + Glycerol <=> ADP + sn-Glycerol 3-phosphate (R00847, EC 2.7.1.30). Catalysed by glycerol kinase: 118282560, gk (118302237).
1-Acylglycerol => 1-Acyl-sn-glycerol 3-phosphate. ATP + 1-Acylglycerol <=> ADP + 1-Acyl-sn-glycerol 3-phosphate (R02757, EC 2.7.1.94). Catalysed by acylglycerol kinase: agk (118314853).
1-Acylglycerol => 1,2-Diacyl-sn-glycerol. Acyl-CoA + 1-Acylglycerol <=> CoA + 1,2-Diacyl-sn-glycerol (R03755, EC 2.3.1.22). Catalysed by 2-acylglycerol O-acyltransferase 2: mogat3a (118284795), mogat2 (118301503); DGAT1/2-independent enzyme synthesizing storage lipids: tmem68 (118310903).
1,2-Diacyl-sn-glycerol => Phosphatidate. ATP + 1,2-Diacyl-sn-glycerol <=> ADP + Phosphatidate (R02240, EC 2.7.1.107). Catalysed by diacylglycerol kinase (ATP): dgkg (118282680), dgkh (118282827), si:dkey-172j4.3 (118283479), dgkb (118285371), dgki (118292020), 118296792, 118300910, dgkab (118309801), dgke (118312070), 118314791, dgkaa (118317176), 118319728.
Digalactosyl-diacylglycerol => 1,2-Diacyl-3-beta-D-galactosyl-sn-glycerol. Digalactosyl-diacylglycerol + H2O <=> 1,2-Diacyl-3-beta-D-galactosyl-sn-glycerol + D-Galactose (R04470, EC 3.2.1.22). Catalysed by alpha-galactosidase: gla (118319379).
Triacylglycerol => Fatty acid + 1,2-Diacyl-sn-glycerol. Glycerol + Fatty acid <=> Triacylglycerol (R01350, EC 3.1.1.34). Catalysed by lipoprotein lipase: lpla (118318522), lpl2a (118318523).
1-Acylglycerol => 1,2-Diacyl-sn-glycerol. 2,3-Dehydroacyl-CoA + 1-Acylglycerol <=> CoA + 1,2-Diacyl-sn-glycerol (R03756, EC 2.3.1.22). Catalysed by 2-acylglycerol O-acyltransferase 2: mogat3a, mogat2; DGAT1/2-independent enzyme synthesizing storage lipids: tmem68.
Glycerone => Glycerone phosphate. ATP + Glycerone <=> ADP + Glycerone phosphate (R01011, EC 2.7.1.29). Catalysed by triose/dihydroxyacetone kinase / FAD-AMP lyase (cyclizing): tkfc (118284217).
Glycerol <=> D-Glyceraldehyde. Glycerol + NAD+ <=> D-Glyceraldehyde + NADH + H+ (R01036, EC 1.1.1.21). Catalysed by aldehyde reductase: 118285902, 118285910.
D-Glyceraldehyde <=> D-Glycerate. D-Glyceraldehyde + NAD+ + H2O <=> D-Glycerate + NADH + H+ (R01752, EC 1.2.1.3). Catalysed by aldehyde dehydrogenase (NAD+): aldh16a1 (118288181), 118299592, aldh3a2b (118300492), 118302465; aldehyde dehydrogenase family 9 member A1: aldh9a1b (118310541), aldh9a1a.1 (118317948); aldehyde dehydrogenase family 7 member A1: aldh7a1 (118317979).
D-Glycerate => 2-Phospho-D-glycerate. D-Glycerate + ATP <=> 2-Phospho-D-glycerate + ADP (R08572, EC 2.7.1.165). Catalysed by glycerate 2-kinase: glyctk (118310049).
Glycerol <=> D-Glyceraldehyde. Glycerol + NADP+ <=> D-Glyceraldehyde + NADPH + H+ (R01041, EC 1.1.1.2, 1.1.1.21). Catalysed by alcohol dehydrogenase (NADP+): akr1a1a (118313823), akr1a1b (118318866); aldehyde reductase: 118285902, 118285910.

## Modules complete in this genome
Acylglycerol degradation (M00098)
Triacylglycerol biosynthesis (M00089)
